Pyrimidine biosynthesis in Anaeromicropila herbilytica TB5

Genome GCF_016591975.1 (Clostridia); 9 of 10 orthologous groups present.

- PyrB, Asparta (COG0540; Hte carbamoyltransferase, catalytic subunit): bsdtb5_RS13790 (WP_271712558.1, 304 aa)
- AllB, Dihydroorotase (COG0044; EC 3.5.2.3): bsdtb5_RS07790 (WP_271715464.1, 434 aa)
  (S)-dihydroorotate + H2O = N-carbamoyl-L-aspartate + H(+)
- PyrD, Dihydroorotate dehydrogenase (COG0167; EC 1.3.5.2): bsdtb5_RS07830 (WP_271715472.1, 300 aa)
  (S)-dihydroorotate + a quinone = orotate + a quinol
- PyrE, Orotate phosphoribosyltransferase (COG0461; EC 2.4.2.10): bsdtb5_RS07835 (WP_271715473.1, 225 aa)
  orotidine 5'-phosphate + diphosphate = orotate + 5-phospho-alpha-D-ribose 1-diphosphate
- PyrF, Orotidine-5'-phosphate decarboxylase (COG0284; EC 4.1.1.23): bsdtb5_RS07795 (WP_271715465.1, 309 aa)
  orotidine 5'-phosphate + H(+) = UMP + CO2
- Adk, Adenylate kinase (COG0563; EC 2.7.4.3): bsdtb5_RS11660 (WP_271712157.1, 175 aa), bsdtb5_RS20265 (WP_271713764.1, 214 aa)
  AMP + ATP = 2 ADP
- PyrH, Uridylate kinase (COG0528; EC 2.7.4.22): bsdtb5_RS14025 (WP_271716114.1, 234 aa)
  UMP + ATP = UDP + ADP
- Ndk, Nucleoside diphosphate kinase (COG0105; EC 2.7.4.6): bsdtb5_RS10220 (WP_271715914.1, 138 aa)
  (1) a ribonucleoside 5'-diphosphate + ATP = a ribonucleoside 5'-triphosphate + ADP. (2) a 2'-deoxyribonucleoside 5'-diphosphate + ATP = a 2'-deoxyribonucleoside 5'-triphosphate + ADP
- PyrG, CTP synthase (UTP-ammonia lyase) (COG0504; EC 6.3.4.2): bsdtb5_RS19280 (WP_271713581.1, 534 aa)
  UTP + L-glutamine + ATP + H2O = CTP + L-glutamate + ADP + phosphate + 2 H(+)
Not found in this genome: PyrC (COG0418)
